MapMan bin: Protein modification > cysteine disulfide formation > endoplasmic reticulum > protein disulfide isomerase (PDI-L)
Species: Anthoceros agrestis
Database: MapMan bin assignment (PLAZA 5.0)
Identifier: 18.12.1.4
Parent bin: Protein modification > cysteine disulfide formation > endoplasmic reticulum

Genes assigned to this bin (2):
- AagrBONN_evm.TU.Sc2ySwM_362.199
- AagrBONN_evm.TU.Sc2ySwM_362.2142
